L-arginine biosynthesis in Desulfosarcina ovata subsp. ovata

Class: Amino-acid biosynthesis. Proteins placed by automatic annotation (unreviewed entries).

Sub-pathway: N(2)-acetyl-L-ornithine from L-glutamate
Step 1 of 4: amino-acid N-acetyltransferase (EC 2.3.1.1); glutamate N-acetyltransferase (EC 2.3.1.35). Genes: argJ (DSCOOX_09910, A0A5K8A5S8)
  L-glutamate + acetyl-CoA = N-acetyl-L-glutamate + CoA + H(+) [RHEA:24292]
  N(2)-acetyl-L-ornithine + L-glutamate = N-acetyl-L-glutamate + L-ornithine [RHEA:15349]
Step 2 of 4: acetylglutamate kinase (EC 2.7.2.8). Genes: argB (DSCOOX_21780, A0A5K8A988)
  N-acetyl-L-glutamate + ATP = N-acetyl-L-glutamyl 5-phosphate + ADP [RHEA:14629]
Step 3 of 4: N-acetyl-gamma-glutamyl-phosphate reductase (EC 1.2.1.38). Genes: argC (DSCOOX_09520, A0A5K8A5C6)
  N-acetyl-L-glutamate 5-semialdehyde + phosphate + NADP(+) = N-acetyl-L-glutamyl 5-phosphate + NADPH + H(+) [RHEA:21588]
Step 4 of 4: acetylornithine transaminase (EC 2.6.1.11). Genes: argD (DSCOOX_21770, A0A5K8A8Z3)
  N(2)-acetyl-L-ornithine + 2-oxoglutarate = N-acetyl-L-glutamate 5-semialdehyde + L-glutamate [RHEA:18049]

Sub-pathway: carbamoyl phosphate from bicarbonate
Step 1 of 1: carbamoyl-phosphate synthase (glutamine-hydrolyzing) (EC 6.3.5.5). Genes: carA (DSCOOX_35590, A0A5K8ACX9)
  hydrogencarbonate + L-glutamine + 2 ATP + H2O = carbamoyl phosphate + L-glutamate + 2 ADP + phosphate + 2 H(+) [RHEA:18633]
  L-glutamine + H2O = L-glutamate + NH4(+) [RHEA:15889]
Step 1 of 1: carbamoyl-phosphate synthase (glutamine-hydrolyzing) (EC 6.3.5.5); carbamoyl-phosphate synthase (ammonia) (EC 6.3.4.16). Genes: carB (DSCOOX_35600, A0A5K8AEJ9)
  hydrogencarbonate + L-glutamine + 2 ATP + H2O = carbamoyl phosphate + L-glutamate + 2 ADP + phosphate + 2 H(+) [RHEA:18633]
  hydrogencarbonate + NH4(+) + 2 ATP = carbamoyl phosphate + 2 ADP + phosphate + 2 H(+) [RHEA:18029]

Sub-pathway: L-arginine from L-ornithine and carbamoyl phosphate
Step 2 of 3: argininosuccinate synthase (EC 6.3.4.5). Genes: argG (DSCOOX_21760, A0A5K8A949)
  L-citrulline + L-aspartate + ATP = 2-(N(omega)-L-arginino)succinate + AMP + diphosphate + H(+) [RHEA:10932]
Step 3 of 3: argininosuccinate lyase (EC 4.3.2.1). Genes: argH (DSCOOX_21750, A0A5K8A8Y1)
  2-(N(omega)-L-arginino)succinate = fumarate + L-arginine [RHEA:24020]
